Chromatin organisation > nucleosome remodeling > SWR1 chromatin remodeling complex
Gossypium hirsutum, MapMan bin assignment (PLAZA 5.0)

Identifier: 12.4.4
Parent bin: Chromatin organisation > nucleosome remodeling
Child terms with annotated genes: Chromatin organisation > nucleosome remodeling > SWR1 chromatin remodeling complex > ATPase component PIE1 (2); Chromatin organisation > nucleosome remodeling > SWR1 chromatin remodeling complex > component SWC2 (5); Chromatin organisation > nucleosome remodeling > SWR1 chromatin remodeling complex > component SWC6 (2); Chromatin organisation > nucleosome remodeling > SWR1 chromatin remodeling complex > helicase component RVB (8); Chromatin organisation > nucleosome remodeling > SWR1 chromatin remodeling complex > methylation reader component MBD9 (2); Chromatin organisation > nucleosome remodeling > SWR1 chromatin remodeling complex > SWR1/NuA4-complexes shared module (8)

Chromatin organisation > nucleosome remodeling > SWR1 chromatin remodeling complex > ATPase component PIE1 (2):
Gohir.D08G247700, Gohir.A08G227300

Chromatin organisation > nucleosome remodeling > SWR1 chromatin remodeling complex > component SWC2 (5):
- Gohir.D02G011800
- Gohir.D08G083500
- Gohir.A06G144633
- Gohir.D06G150400
- Gohir.D04G081932

Chromatin organisation > nucleosome remodeling > SWR1 chromatin remodeling complex > component SWC6 (2):
Gohir.D03G142900, Gohir.A03G025600

Chromatin organisation > nucleosome remodeling > SWR1 chromatin remodeling complex > helicase component RVB (8):
- Gohir.D03G091700
- Gohir.A03G065400
- Gohir.A11G213500
- Gohir.D05G082300
- Gohir.D09G096900
- Gohir.A09G097100
- Gohir.A05G079400
- Gohir.D11G209700

Chromatin organisation > nucleosome remodeling > SWR1 chromatin remodeling complex > methylation reader component MBD9 (2):
- Gohir.A09G026000
- Gohir.D09G025300

Chromatin organisation > nucleosome remodeling > SWR1 chromatin remodeling complex > SWR1/NuA4-complexes shared module (8):
- Gohir.A08G120400
- Gohir.A11G041800
- Gohir.A12G040300
- Gohir.A13G215300
- Gohir.D08G141300
- Gohir.D11G045100
- Gohir.D12G032000
- Gohir.D13G219000
